EMBL GEMs Methylobacillus glycogenes JCM 2850: Folate biosynthesis
Organism: Methylobacillus glycogenes JCM 2850
3 reactions and 2 genes.
The model file names no subsystems; reactions are grouped by the subsystem or pathway that their identifiers have in BiGG, VMH, KEGG or MetaCyc, so a group may be only a fragment of its pathway.

- Dihydroneopterin -> Glycolaldehyde + 2 Amino 4 hydroxy 6 hydroxymethyl 7 8 dihydropteridine in the cytosol. Dihydroneopterin aldolase, no gene assigned.
- 4-Aminobenzoate + 2 Amino 4 hydroxy 6 hydroxymethyl 7 8 dihydropteridine -> Dihydropteroate + H2O in the cytosol. Dihydropteroate synthase, encoded by WP_025869287.1.
- Chorismate + Ammonium -> 4-amino-4-deoxychorismate + H2O in the cytosol. PABB (EC 2.6.1.85), encoded by WP_025869631.1.